Organism: Durio zibethinus
Source: MapMan bin assignment (PLAZA 5.0)

Genes assigned to this bin (2):
- Duzib133G0969
- Duzib138G0818

MapMan bin: Protein homeostasis > autophagy > phagophore expansion > ATG8-phosphatidylethanolamine conjugation system > ATG8-conjugation E2 protein (ATG3)
Identifier: 19.3.3.4.3
Parent bin: Protein homeostasis > autophagy > phagophore expansion > ATG8-phosphatidylethanolamine conjugation system
